# A6J407
Organism: Rattus norvegicus (translated from human by orthology)
Identifier: A6J407

Regulation collected from pathway and interaction resources:
Binding partners, no direction known: Atf2 [Cui2007, Wang]; Jun [Cui2007, Wang]